A KEGG organism pathway
Organism: Agromyces marinus (Prokaryotes > Bacteria > Actinomycetota > Agromyces)
Projected from a reference pathway through KEGG orthologs, so not all of it need apply to this organism.
Only part of this genome's gene assignments is listed here.

[Genes]
cypB (DSM26151_00180): Peptidyl-prolyl cis-trans isomerase B [K03767; EC 5.2.1.8]
arnC (DSM26151_07800): Undecaprenyl-phosphate 4-deoxy-4-formamido-L-arabinose transferase [K10012; EC 2.4.2.53]

The pathway described above: Cationic antimicrobial peptide (CAMP) resistance - Agromyces marinus
KEGG pathway amau01503
Class: Human Diseases > Drug resistance: antimicrobial
